UMP biosynthesis via salvage pathway in Chryseobacterium panacisoli

Class: Pyrimidine metabolism. Proteins placed by automatic annotation (unreviewed entries).

Sub-pathway: UMP from uridine
Step 1 of 1: uridine/cytidine kinase (EC 2.7.1.48). Genes: FW781_02395 (A0A5D8ZWN6)
  cytidine + ATP = CMP + ADP + H(+) [RHEA:24674]
  uridine + ATP = UMP + ADP + H(+) [RHEA:16825]
